Organism: Mesocricetibacter intestinalis. Proteins placed by automatic annotation (unreviewed entries).

Sub-pathway: N(2)-acetyl-L-ornithine from L-glutamate
Step 2 of 4: acetylglutamate kinase (EC 2.7.2.8). Genes: argB (EDC45_0072, A0A4R6VEL8)
  N-acetyl-L-glutamate + ATP = N-acetyl-L-glutamyl 5-phosphate + ADP [RHEA:14629]
Step 3 of 4: N-acetyl-gamma-glutamyl-phosphate reductase (EC 1.2.1.38). Genes: argC (EDC45_0071, A0A4R6VC13)
  N-acetyl-L-glutamate 5-semialdehyde + phosphate + NADP(+) = N-acetyl-L-glutamyl 5-phosphate + NADPH + H(+) [RHEA:21588]
Step 4 of 4: acetylornithine transaminase (EC 2.6.1.11). Genes: argD (EDC45_0392, A0A4V3DA16)
  N(2)-acetyl-L-ornithine + 2-oxoglutarate = N-acetyl-L-glutamate 5-semialdehyde + L-glutamate [RHEA:18049]

Sub-pathway: carbamoyl phosphate from bicarbonate
Step 1 of 1: carbamoyl-phosphate synthase (glutamine-hydrolyzing) (EC 6.3.5.5). Genes: carA (EDC45_1893, A0A4R6V6K9)
  hydrogencarbonate + L-glutamine + 2 ATP + H2O = carbamoyl phosphate + L-glutamate + 2 ADP + phosphate + 2 H(+) [RHEA:18633]
  L-glutamine + H2O = L-glutamate + NH4(+) [RHEA:15889]
Step 1 of 1: carbamoyl-phosphate synthase (glutamine-hydrolyzing) (EC 6.3.5.5); carbamoyl-phosphate synthase (ammonia) (EC 6.3.4.16). Genes: carB (EDC45_1895, A0A4R6V6Y6)
  hydrogencarbonate + L-glutamine + 2 ATP + H2O = carbamoyl phosphate + L-glutamate + 2 ADP + phosphate + 2 H(+) [RHEA:18633]
  hydrogencarbonate + NH4(+) + 2 ATP = carbamoyl phosphate + 2 ADP + phosphate + 2 H(+) [RHEA:18029]

Sub-pathway: L-arginine from L-ornithine and carbamoyl phosphate
Step 2 of 3: argininosuccinate synthase (EC 6.3.4.5). Genes: argG (EDC45_1642, A0A4R6VGI8)
  L-citrulline + L-aspartate + ATP = 2-(N(omega)-L-arginino)succinate + AMP + diphosphate + H(+) [RHEA:10932]
Step 3 of 3: argininosuccinate lyase (EC 4.3.2.1). Genes: argH (EDC45_0073, A0A4R6VBZ8)
  2-(N(omega)-L-arginino)succinate = fumarate + L-arginine [RHEA:24020]

Pathway: L-arginine biosynthesis (amino-acid biosynthesis) in Mesocricetibacter intestinalis.
